# Chromatin organisation > chromatin structure > DNA wrapping

Organism: Physcomitrium patens
Source: MapMan bin assignment (PLAZA 5.0)

Chromatin organisation > chromatin structure > DNA wrapping > histone (H2A) (13):
- LOC112279281 (putative histone H2A variant 3)
- LOC112280550 (histone H2AX)
- Pp3c3_22170
- LOC112283354 (histone H2A-III)
- LOC112289187 (putative histone H2A variant 3)
- LOC112282757 (histone H2A-III)
- LOC112288038 (histone H2AX)
- LOC112281926 (putative histone H2A.2)
- LOC112281951 (putative histone H2A variant 3)
- LOC112279980 (histone H2AX)
- LOC112287344 (histone H2A.6)
- LOC112282758 (histone H2A-III)
- LOC112281088 (histone H2AX)

Chromatin organisation > chromatin structure > DNA wrapping > histone (H2B) (9):
- LOC112277783 (histone H2B.4)
- LOC112281076 (histone H2B.11)
- LOC112283562 (histone H2B.11)
- LOC112289576 (histone H2B.11)
- LOC112290574 (histone H2B.11)
- LOC112291437 (histone H2B.11)
- LOC112294493 (histone H2B.11)
- LOC112294494 (histone H2B.11)
- LOC112294495 (histone H2B.11)

Chromatin organisation > chromatin structure > DNA wrapping > histone (H3) (15):
Pp3c17_5850, Pp3c18_12280, Pp3c18_12300, Pp3c18_14470, Pp3c18_14481, Pp3c1_20670, Pp3c20_8550, Pp3c22_4790, Pp3c22_8680, Pp3c23_15100, Pp3c24_11100, Pp3c24_13230, Pp3c27_7370, Pp3c3_37020, Pp3c8_2810

Chromatin organisation > chromatin structure > DNA wrapping > histone (H4) (4):
- HFO
- LOC112274525 (histone H4)
- LOC141044358 (histone H4-like)
- Pp3c27_7460

Identifier: 12.1.1
Parent bin: Chromatin organisation > chromatin structure
Child terms with annotated genes: Chromatin organisation > chromatin structure > DNA wrapping > histone (H2A) (13); Chromatin organisation > chromatin structure > DNA wrapping > histone (H2B) (9); Chromatin organisation > chromatin structure > DNA wrapping > histone (H3) (15); Chromatin organisation > chromatin structure > DNA wrapping > histone (H4) (4)
